CD28 co-stimulation

Organism: Mus musculus
Source: Reactome R-MMU-389356; GO: T cell costimulation (GO:0031295)

Inferred computationally, by protein orthology, from the curated human pathway; names of forms and residue numbers follow that pathway's proteins.

Part of: Costimulation by the CD28 family
Child pathways:
- CD28 dependent PI3K/Akt signaling
- CD28 dependent Vav1 pathway

References, PMID: 11861596, 8649453, 23470321, 7524075, 11910893, 12165654, 16903911, 8609386, 22732586, 11905831

Steps in order:

(1) CD28 homodimer binds B7-1 homodimer
CD28 homodimer + CD80 dimer → CD28:B7-1
Compartment: plasma membrane
Negative regulators: PP2A:CTLA4:B7-1/B7-2
Where:
  CD28 homodimer = complex of 2 CD28
  CD80 dimer = complex of 2 CD80
  CD28:B7-1 = complex of CD28 homodimer, CD80 dimer
  PP2A:CTLA4:B7-1/B7-2 = complex of CTLA4 dimer:PP2A, B7-1 homodimer/ B7-2
  CTLA4 dimer:PP2A = complex of CTLA4 dimer, PP2A
  CTLA4 dimer = complex of 2 CTLA4
  PP2A = complex of PP2A regulatory subunit B56, PP2A-subunit A, PP2A-catalytic subunit C
  PP2A regulatory subunit B56 = any of Ppp2r5a, Ppp2r5b, Ppp2r5d, Ppp2r5c, Ppp2r5e
  PP2A-subunit A = any of PP2A A subunit (Ppp2r1a), Ppp2r1b
  PP2A-catalytic subunit C = any of PPP2CA, PPP2CB
  B7-1 homodimer/ B7-2 = any of CD80 dimer, CD86
References, PMID: 8649453, 7534620, 9053440, 8609386, 11905831
Followed by: step 3

(2) CD28 homodimer binds B7-2 monomer
CD86 + CD28 homodimer → CD28:B7-2
Compartment: plasma membrane
Negative regulators: PP2A:CTLA4:B7-1/B7-2
Where:
  CD28:B7-2 = complex of CD86, CD28 homodimer
References, PMID: 8649453, 7534620, 9053440, 8609386, 11905831
Followed by: step 3

(3) Phosphorylation of CD28
2 FYN,LCK [cytosol] + CD28:B7-1,B7-2 [plasma membrane] + 2 ATP [cytosol] → phospho CD28:B7-1/B7-2 [plasma membrane] + 2 ADP [cytosol]
Catalysed by: Src family tyrosine kinases (SFKs) [cytosol], protein tyrosine kinase activity (EC 2.7.10.2)
Where:
  FYN,LCK = any of Fyn, LCK
  CD28:B7-1,B7-2 = complex of B7-1 homodimer/ B7-2, CD28 homodimer
  phospho CD28:B7-1/B7-2 = complex of 2 FYN,LCK, B7-1 homodimer/ B7-2, Phospho CD28 homodimer
  Phospho CD28 homodimer = complex of 2 phospho-Cd28
  phospho-Cd28: with O4'-phospho-L-tyrosine at 191
  Src family tyrosine kinases (SFKs) = any of Fyn, Lyn, YES1, SRC-2, LCK
References, PMID: 9973466, 8946678
Followed by: step 4
Leads on, in another pathway, to: Grb2 binds CD28 (in CD28 dependent Vav1 pathway); PI3K binds CD28 (in CD28 dependent PI3K/Akt signaling)

(4) Gads binds CD28
phospho CD28:B7-1/B7-2 [plasma membrane] + GRAP2 [cytosol] → CD28:GRAP2 [plasma membrane]
Where:
  CD28:GRAP2 = complex of phospho CD28:B7-1/B7-2, GRAP2
References, PMID: 16818765

Members (sub-pathways included) (48): Akt1, Akt2, Akt3, Cd28, Cd80, Cd86, Cdc42, Ctla4, Fyn, Grap2, Grb2, Lck, Lyn, Map3k14, Map3k8, Mapkap1, Mlst8, Mtor, Pak1, Pak2, Pak3, Pdpk1, Pik3ca, Pik3cb, Pik3cd, Pik3cg, Pik3r1, Pik3r2, Pik3r3, Pik3r5, Pik3r6, Ppp2ca, Ppp2cb, Ppp2r1a, Ppp2r1b, Ppp2r5a, Ppp2r5b, Ppp2r5c, Ppp2r5d, Ppp2r5e, Prr5, Rac1, Rictor, Src, Them4, Trib3, Vav1, Yes1